# Valine, leucine and isoleucine biosynthesis - Mannheimia granulomatis
KEGG pathway mgra00290
Organism: Mannheimia granulomatis (Prokaryotes > Bacteria > other Gammaproteobacteria > Mannheimia)
Genes are placed on KEGG's reference pathway by orthology. The organism may not use every step.
Class: Metabolism > Amino acid metabolism

[Valine/isoleucine biosynthesis, pyruvate => valine / 2-oxobutanoate => isoleucine (module M00019, complete in this genome)]
1. Pyruvate => (S)-2-Acetolactate. (S)-2-Acetolactate + CO2 <=> 2 Pyruvate (R00226, EC 2.2.1.6). Catalysed by acetolactate synthase I/II/III large subunit: A4G16_00225, A4G16_04345; acetolactate synthase I/III small subunit: A4G16_04340; acetolactate synthase II small subunit: A4G16_00220.
2. (S)-2-Acetolactate <=> 3-Hydroxy-3-methyl-2-oxobutanoic acid (R05071, EC 1.1.1.86). Catalysed by ketol-acid reductoisomerase: A4G16_07740.
3. 3-Hydroxy-3-methyl-2-oxobutanoic acid <=> (R)-2,3-Dihydroxy-3-methylbutanoate. (R)-2,3-Dihydroxy-3-methylbutanoate + NADP+ <=> 3-Hydroxy-3-methyl-2-oxobutanoic acid + NADPH + H+ (R04440, EC 1.1.1.86). Catalysed by ketol-acid reductoisomerase: A4G16_07740.
  Alternative to steps 2-3: (S)-2-Acetolactate => (R)-2,3-Dihydroxy-3-methylbutanoate. (R)-2,3-Dihydroxy-3-methylbutanoate + NADP+ <=> (S)-2-Acetolactate + NADPH + H+ (R04439, EC 1.1.1.86). Catalysed by ketol-acid reductoisomerase: A4G16_07740.
4. (R)-2,3-Dihydroxy-3-methylbutanoate => 3-Methyl-2-oxobutanoic acid. (R)-2,3-Dihydroxy-3-methylbutanoate <=> 3-Methyl-2-oxobutanoic acid + H2O (R04441, EC 4.2.1.9). Catalysed by dihydroxy-acid dehydratase: A4G16_02025.
5. 3-Methyl-2-oxobutanoic acid => L-Valine. L-Valine + 2-Oxoglutarate <=> 3-Methyl-2-oxobutanoic acid + L-Glutamate (R01214, EC 2.6.1.42). Catalysed by branched-chain amino acid aminotransferase: A4G16_01130.
6. New starting compound: 2-Oxobutanoate => (S)-2-Aceto-2-hydroxybutanoate. Pyruvate + 2-Oxobutanoate <=> (S)-2-Aceto-2-hydroxybutanoate + CO2 (R08648, EC 2.2.1.6). Catalysed by acetolactate synthase I/II/III large subunit: A4G16_00225, A4G16_04345; acetolactate synthase I/III small subunit: A4G16_04340; acetolactate synthase II small subunit: A4G16_00220.
7. (S)-2-Aceto-2-hydroxybutanoate <=> (R)-3-Hydroxy-3-methyl-2-oxopentanoate (R05069, EC 1.1.1.86). Catalysed by ketol-acid reductoisomerase: A4G16_07740.
8. (R)-3-Hydroxy-3-methyl-2-oxopentanoate <=> (R)-2,3-Dihydroxy-3-methylpentanoate. (R)-2,3-Dihydroxy-3-methylpentanoate + NADP+ <=> (R)-3-Hydroxy-3-methyl-2-oxopentanoate + NADPH + H+ (R05068, EC 1.1.1.86). Catalysed by ketol-acid reductoisomerase: A4G16_07740.
9. (R)-2,3-Dihydroxy-3-methylpentanoate => (S)-3-Methyl-2-oxopentanoic acid. (R)-2,3-Dihydroxy-3-methylpentanoate <=> (S)-3-Methyl-2-oxopentanoic acid + H2O (R05070, EC 4.2.1.9). Catalysed by dihydroxy-acid dehydratase: A4G16_02025.
10. (S)-3-Methyl-2-oxopentanoic acid => L-Isoleucine. L-Isoleucine + 2-Oxoglutarate <=> (S)-3-Methyl-2-oxopentanoic acid + L-Glutamate (R02199, EC 2.6.1.42). Catalysed by branched-chain amino acid aminotransferase: A4G16_01130.

[Leucine biosynthesis, 2-oxoisovalerate => 2-oxoisocaproate (module M00432, partly present)]
1. 3-Methyl-2-oxobutanoic acid + Acetyl-CoA => alpha-Isopropylmalate. alpha-Isopropylmalate + CoA <=> Acetyl-CoA + 3-Methyl-2-oxobutanoic acid + H2O (R01213, EC 2.3.3.13). Catalysed by 2-isopropylmalate synthase: A4G16_05465.
2. alpha-Isopropylmalate <=> (2R,3S)-3-Isopropylmalate. Reaction R03968 then R04001. No gene is listed for this step.
3. (2R,3S)-3-Isopropylmalate => 4-Methyl-2-oxopentanoate. (2R,3S)-3-Isopropylmalate + NAD+ <=> (2S)-2-Isopropyl-3-oxosuccinate + NADH + H+ (R04426, EC 1.1.1.85). Catalysed by 3-isopropylmalate dehydrogenase: A4G16_03475. Then: 4-Methyl-2-oxopentanoate + CO2 <=> (2S)-2-Isopropyl-3-oxosuccinate (R01652). Non-enzymatic.

[Further reactions]
  L-Threonine => 2-Oxobutanoate. L-Threonine <=> 2-Oxobutanoate + Ammonia (R00996, EC 4.3.1.19). Catalysed by threonine dehydratase: A4G16_01580.
  D-erythro-3-Methylmalate => 2-Oxobutanoate. 2-Oxobutanoate + CO2 + NADH + H+ <=> D-erythro-3-Methylmalate + NAD+ (R00994, EC 1.1.1.85). Catalysed by 3-isopropylmalate dehydrogenase: A4G16_03475.
  3-Methyl-2-oxobutanoic acid <=> L-Valine. L-Valine + Pyruvate <=> 3-Methyl-2-oxobutanoic acid + L-Alanine (R01215, EC 2.6.1.66). Catalysed by alanine-synthesizing transaminase: A4G16_06450.
  L-Leucine <=> 4-Methyl-2-oxopentanoate. L-Leucine + 2-Oxoglutarate <=> 4-Methyl-2-oxopentanoate + L-Glutamate (R01090, EC 2.6.1.42). Catalysed by branched-chain amino acid aminotransferase: A4G16_01130.

[Compounds on the reference map, across all species]
Pyruvate; Acetyl-CoA; 2-Oxobutanoate; L-Leucine; 3-Methyl-2-oxobutanoic acid; L-Valine; L-Threonine; 4-Methyl-2-oxopentanoate; L-Isoleucine; (S)-3-Methyl-2-oxopentanoic acid; 2-Methylmaleate; alpha-Isopropylmalate; (R)-2-Methylmalate; 2-Isopropylmaleate; 3-Hydroxy-3-methyl-2-oxobutanoic acid; (2S)-2-Isopropyl-3-oxosuccinate; (R)-2,3-Dihydroxy-3-methylbutanoate; (2R,3S)-3-Isopropylmalate; (S)-2-Aceto-2-hydroxybutanoate; (R)-2,3-Dihydroxy-3-methylpentanoate; (S)-2-Acetolactate; D-erythro-3-Methylmalate; (R)-3-Hydroxy-3-methyl-2-oxopentanoate

[Modules complete in this genome]
  Valine/isoleucine biosynthesis, pyruvate => valine / 2-oxobutanoate => isoleucine (M00019)
  Isoleucine biosynthesis, threonine => 2-oxobutanoate => isoleucine (M00570)

[Related pathways]
  Glycine, serine and threonine metabolism; Valine, leucine and isoleucine degradation; Pyruvate metabolism
